XMP biosynthesis via salvage pathway in Lawsonibacter hominis

Class: Purine metabolism. Proteins placed by automatic annotation (unreviewed entries).

Sub-pathway: XMP from xanthine
Step 1 of 1: xanthine phosphoribosyltransferase (EC 2.4.2.22). Genes: xpt (H8S57_05125, A0A8J6J3I8), xpt (H8S57_07060, A0A8J6JF25)
  XMP + diphosphate = xanthine + 5-phospho-alpha-D-ribose 1-diphosphate [RHEA:10800]
